Organism: Brassica napus
Source: MapMan bin assignment (PLAZA 5.0)

Helicase component SKI2 (2):
A06p20600, C03p71130

Component SKI3 (2):
A07p42300, C06p50880

Component SKI8/VIP3 (4):
C03p89080, C01p09370, A01p08330, A08p19540

EXO9 interaction GTPase (4):
A02p00570, A03p04670, C02p04560, C03p05380

MapMan bin: RNA processing > RNA surveillance > exosome complex > associated co-factor activities > SUPERKILLER (SKI) regulation complex
Identifier: 16.4.1.2.6
Parent bin: RNA processing > RNA surveillance > exosome complex > associated co-factor activities
Child terms with annotated genes: RNA processing > RNA surveillance > exosome complex > associated co-factor activities > SUPERKILLER (SKI) regulation complex > RNA helicase component SKI2 (2); RNA processing > RNA surveillance > exosome complex > associated co-factor activities > SUPERKILLER (SKI) regulation complex > component SKI3 (2); RNA processing > RNA surveillance > exosome complex > associated co-factor activities > SUPERKILLER (SKI) regulation complex > component SKI8/VIP3 (4); RNA processing > RNA surveillance > exosome complex > associated co-factor activities > SUPERKILLER (SKI) regulation complex > associated EXO9 interaction GTPase (SKI7) (4)
